Multi-process regulation > Rop-GTPase regulatory system > RopGEF guanine nucleotide exchange factor activities > exchange factor (PRONE)
Gossypium hirsutum, MapMan bin assignment (PLAZA 5.0)

Identifier: 27.4.3.1
Parent bin: Multi-process regulation > Rop-GTPase regulatory system > RopGEF guanine nucleotide exchange factor activities

Genes assigned to this bin (34):
Gohir.D04G125600 Gohir.A03G206600 Gohir.A09G161100 Gohir.D08G169300 Gohir.D10G070200 Gohir.D08G262400 Gohir.D01G212850 Gohir.A01G171800 Gohir.A10G226200 Gohir.A02G120800 Gohir.A08G241600 Gohir.D11G093100 Gohir.D10G238500 Gohir.A10G081200 Gohir.A04G085900 Gohir.D03G060700 Gohir.D06G062500 Gohir.D12G112000 Gohir.A05G181700 Gohir.A08G148100 Gohir.D09G156800 Gohir.A01G223700 Gohir.D05G131100 Gohir.A06G165600 Gohir.A05G131600
Gohir.D02G228000 Gohir.D01G162820 Gohir.A06G063800 Gohir.D07G006400 Gohir.A11G088800 Gohir.A07G005600 Gohir.D06G170800 Gohir.D05G184700 Gohir.A12G109000
